Limk2
Organism: Rattus norvegicus (translated from human by orthology)
Modification: phosphorylation
Protein name: LIM domain kinase 2

Substrates and sites (the sources may list a subunit or partner of the modifying enzyme):
Cfl1: Ser3 [HPRD, KEA, PhosphoSite, REACH, Reactome, SIGNOR, Sparser, phosphoELM; PMID 11340065, 11418599, 11925442, 18491316, 18578522, 18669648, 18702456, 19413330, 19651622, 20058876, 20068231, 9655398, 11171090, 24509905, 25784483, 30716360]
Dstn: Ser3 [HPRD, PhosphoSite]